Organism: Halothiobacillus diazotrophicus. Proteins placed by automatic annotation (unreviewed entries).

Member: 4-hydroxybenzoate polyprenyltransferase (EC 2.5.1.39). Genes: ubiA (A9404_04150, A0A191ZFN3)
  all-trans-octaprenyl diphosphate + 4-hydroxybenzoate = 4-hydroxy-3-(all-trans-octaprenyl)benzoate + diphosphate [RHEA:27782]
Member: 2-methoxy-6-polyprenyl-1,4-benzoquinol methylase (EC 2.1.1.201); demethylmenaquinone methyltransferase (EC 2.1.1.163). Genes: ubiE (A9404_04615, A0A191ZFV8)
  a 2-methoxy-6-(all-trans-polyprenyl)benzene-1,4-diol + S-adenosyl-L-methionine = a 5-methoxy-2-methyl-3-(all-trans-polyprenyl)benzene-1,4-diol + S-adenosyl-L-homocysteine + H(+) [RHEA:28286]
  a 2-demethylmenaquinol + S-adenosyl-L-methionine = a menaquinol + S-adenosyl-L-homocysteine + H(+) [RHEA:42640]
Member: 3-demethylubiquinol 3-O-methyltransferase (EC 2.1.1.64); 2-polyprenyl-6-hydroxyphenol methylase (EC 2.1.1.222). Genes: ubiG (A9404_04705, A0A191ZFX3)
  a 3-demethylubiquinol + S-adenosyl-L-methionine = a ubiquinol + S-adenosyl-L-homocysteine + H(+) [RHEA:44380]
  a 3-(all-trans-polyprenyl)benzene-1,2-diol + S-adenosyl-L-methionine = a 2-methoxy-6-(all-trans-polyprenyl)phenol + S-adenosyl-L-homocysteine + H(+) [RHEA:31411]
Other members. Genes: A9404_02560 (A0A191ZEX3), ubiB (A9404_02620, A0A191ZEY3), ubiK (A9404_08825, A0A191ZHW6), A9404_02565 (A0A191ZK68)

Pathway: ubiquinone biosynthesis (cofactor biosynthesis) in Halothiobacillus diazotrophicus.
